LPS lipid A biosynthesis in Parazoarcus communis

Class: Bacterial outer membrane biogenesis. Proteins placed by automatic annotation (unreviewed entries).

Member: glucosamine-1-phosphate N-acetyltransferase (EC 2.3.1.157); UDP-N-acetylglucosamine diphosphorylase (EC 2.7.7.23). Genes: glmU (CEW83_12435, A0A2U8GRU7)
  alpha-D-glucosamine 1-phosphate + acetyl-CoA = N-acetyl-alpha-D-glucosamine 1-phosphate + CoA + H(+) [RHEA:13725]
  N-acetyl-alpha-D-glucosamine 1-phosphate + UTP + H(+) = UDP-N-acetyl-alpha-D-glucosamine + diphosphate [RHEA:13509]
Member: UDP-3-O-(3-hydroxymyristoyl)glucosamine N-acyltransferase (EC 2.3.1.191). Genes: lpxD (CEW83_04735, A0A2U8GN64)
  a UDP-3-O-[(3R)-3-hydroxyacyl]-alpha-D-glucosamine + a (3R)-hydroxyacyl-[ACP] = a UDP-2-N,3-O-bis[(3R)-3-hydroxyacyl]-alpha-D-glucosamine + holo-[ACP] + H(+) [RHEA:53836]
Member: lipid-A-disaccharide synthase (EC 2.4.1.182). Genes: lpxB (CEW83_04720, A0A2U8GMC2)
  a lipid X + a UDP-2-N,3-O-bis[(3R)-3-hydroxyacyl]-alpha-D-glucosamine = a lipid A disaccharide + UDP + H(+) [RHEA:67828]
